Organism: Carica papaya
Source: MapMan bin assignment (PLAZA 5.0)

Genes assigned to this bin (1):
- Cpa.g.sc9.271

MapMan bin: Cytoskeleton organisation > actin and tubulin folding > CCT chaperonin folding complex > subunit gamma (CCT3)
Identifier: 20.3.1.3
Parent bin: Cytoskeleton organisation > actin and tubulin folding > CCT chaperonin folding complex
